Leukotriene B4 biosynthesis in Perca fluviatilis

Class: Lipid metabolism. Proteins placed by automatic annotation (unreviewed entries).

Member: leukotriene-A4 hydrolase (EC 3.3.2.6). Genes: PFLUV_G00260310 (A0A6A5DX98)
  leukotriene A4 + H2O = leukotriene B4 [RHEA:22324]
